Type II secretion/Type IV pili in Beijerinckia indica sub indica ATCC 9039

Genome GCF_000019845.1 (Alphaproteobacteria); 9 of 27 orthologous groups present.

- GspD, Type II/type III secretion systems/type IV pilus secretin GspD/PulD/PilQ/YscC/InvG/EscC/HrcC,GspD/ SctC family (COG1450): BIND_RS08045 (WP_244395987.1, 754 aa), BIND_RS15535 (WP_148210668.1, 756 aa)
- GspE, Type II secretion system/type IV pilus assembly ATPase GspE/PulE/PilB (COG2804): BIND_RS08040 (WP_244395986.1, 534 aa)
- GspF, Type II secretion system/type IV pilus membrane platform protein GspF/PulF/PilC (COG1459): BIND_RS08035 (WP_012384574.1, 398 aa)
- GspM, Type II secretion system/type IV pilus alignment protein GspM/PulM/PilN (COG3166): BIND_RS08060 (WP_012384579.1, 355 aa)
- GspO, Type II secretion system/type IV prepilin peptidase GspO/PulO/PilD (COG1989): BIND_RS08050 (WP_012384577.1, 231 aa)
- GspO, Type II secretion system/type IV prepilin peptidase GspO/PulO/PilD (COG2165): BIND_RS08030 (WP_012384573.1, 166 aa), BIND_RS20100 (WP_012384572.1, 161 aa)
- FimV, Type IV pilus assembly protein FimV (COG3170): BIND_RS19780 (WP_012382816.1, 2674 aa)
- PilF, Type IV pilus assembly pilotin PilF, contains TPR repeats (COG3063): BIND_RS13115 (WP_012385542.1, 209 aa), BIND_RS15525 (WP_041778157.1, 706 aa), BIND_RS20320 (WP_081433802.1, 615 aa)
- PilT, Type IV pilus retraction ATPase PilT/PilU (COG2805): BIND_RS18715 (WP_012382844.1, 380 aa)
Not found in this genome: EpsS (COG6003), FimT (COG4970), GspC (COG3031), GspL (COG4972), GspN (COG6001), GspS (COG6002), ComE (COG4796), PulJ (COG4795), PilO (COG3167), PilA (COG4969), PilE (COG4968), PilJ (COG6004), PilV (COG4967), PilW (COG4966), PilX (COG4726), PilY1 (COG3419), PilX2 (COG6006), PilY2 (COG6005)
